Phytic acid biosynthesis (lipid-independent)

Organism: Arachis ipaensis
Source: Plant Reactome R-AIP-1119434; GO: obsolete myo-inositol hexakisphosphate biosynthetic process, lipid-independent (GO:0033548)

Inferred computationally, by protein orthology, from the curated rice pathway; names of forms and residue numbers follow that pathway's proteins.

Parent pathway: Phytic acid biosynthesis

Steps, following the curated links (steps without a link are placed after those that make their inputs):

(1) Conversion of InsP3 into InsP4
I(3,4,6)P3 + ATP → I(3,4,5,6)P4 + ADP
Takes place in: cytosol
Enzyme or catalyst: ITPK, inositol-1,3,4-trisphosphate 5-kinase activity (EC 2.7.1.159)
Where:
  I(3,4,6)P3 = 1D-myo-inositol 3,4,6-trisphosphate
  I(3,4,5,6)P4 = 1D-myo-inositol 3,4,5,6-tetrakisphosphate(8-)
  ITPK = any of Araip.24WNV, Homologues of ITPK6
  Homologues of ITPK6 = any of Araip.50MSH, Araip.35E9L
Followed by: step 2

(2) Conversion of InsP4 into InsP5
I(3,4,5,6)P4 + ATP → I(1,3,4,5,6)P5 + ADP
Takes place in: cytosol
Enzyme or catalyst: ITPK, inositol-3,4,5,6-tetrakisphosphate 1-kinase activity (EC 2.7.1.134)
Where:
  I(1,3,4,5,6)P5 = myo-inositol 1,3,4,5,6-pentakisphosphate(10-)
Followed by: step 3

(3) Conversion of InsP5 to phytate
I(1,3,4,5,6)P5 + ATP → IP6 + ADP
Takes place in: cytosol
Enzyme or catalyst: Araip.BR64V, inositol-1,2,3,4,6-pentakisphosphate 5-kinase activity (EC 2.7.1.140)
Where:
  IP6 = myo-inositol hexakisphosphate(12-)

(4) Conversion of Glu-6P into Inositol-3P
Glc6P → I3P
Takes place in: cytosol
Enzyme or catalyst: Araip.D5HYW, inositol-3-phosphate synthase activity (EC 5.5.1.4)
Where:
  Glc6P = D-glucopyranose 6-phosphate
  I3P = 1D-myo-inositol 3-phosphate
Followed by: step 5

(5) Conversion of Inositol-3P into InsP2
I3P + ATP → I(3,4)P2 + ADP
Takes place in: cytosol
Enzyme or catalyst: Homologues of 2-PGK, obsolete 2-phosphoglycerate kinase activity (EC 2.7.2)
Where:
  I(3,4)P2 = 1D-myo-inositol 3,4-bisphosphate
  Homologues of 2-PGK = any of Araip.RM73I, Araip.G88LY

(6) Conversion of Inositol-3P into Myo-Inositol
I3P + H2O → Ins + Pi
Takes place in: cytosol
Enzyme or catalyst: Homologues of IMP-1, inositol monophosphate 1-phosphatase activity (EC 3.1.3.25)
Where:
  Ins = myo-inositol
  Homologues of IMP-1 = any of Araip.S8QDC, Araip.JPX6D, Araip.N3JDF

Participating genes (10): Araip.24WNV, Araip.35E9L, Araip.50MSH, Araip.BR64V, Araip.D5HYW, Araip.G88LY, Araip.JPX6D, Araip.N3JDF, Araip.RM73I, Araip.S8QDC